A KEGG organism pathway
Organism: Clostridium gelidum (Prokaryotes > Bacteria > Clostridia > Clostridium)
Genes are placed on KEGG's reference pathway by orthology. The organism may not use every step.

## Reactions
  Acetyl-CoA <=> Acetoacetyl-CoA. 2 Acetyl-CoA <=> CoA + Acetoacetyl-CoA (R00238, EC 2.3.1.9). Catalysed by acetyl-CoA C-acetyltransferase: thl (psyc5s11_05700), thil (psyc5s11_54680).
  4-Aminobutanoate <=> Succinate semialdehyde. 4-Aminobutanoate + 2-Oxoglutarate <=> Succinate semialdehyde + L-Glutamate (R01648, EC 2.6.1.19). Catalysed by 4-aminobutyrate aminotransferase / (S)-3-amino-2-methylpropionate transaminase / 5-aminovalerate transaminase: gabT (psyc5s11_35710).
  Pyruvate => Acetyl-CoA. Acetyl-CoA + Formate <=> CoA + Pyruvate (R00212, EC 2.3.1.54). Catalysed by formate C-acetyltransferase: pflB (psyc5s11_44080).
  Pyruvate => (S)-2-Acetolactate. (S)-2-Acetolactate + CO2 <=> 2 Pyruvate (R00226, EC 2.2.1.6). Catalysed by acetolactate synthase I/II/III large subunit: ilvB_1 (psyc5s11_02420), ilvB_2 (psyc5s11_28210), psyc5s11_19910; acetolactate synthase I/III small subunit: psyc5s11_02370, psyc5s11_28220.
  Pyruvate => Acetyl-CoA. 2 Reduced ferredoxin + Acetyl-CoA + CO2 + 2 H+ <=> 2 Oxidized ferredoxin + Pyruvate + CoA (R01196, EC 1.2.7.1, 1.2.7.11). Catalysed by 2-oxoglutarate/2-oxoacid ferredoxin oxidoreductase subunit alpha: psyc5s11_32210; 2-oxoglutarate/2-oxoacid ferredoxin oxidoreductase subunit beta: psyc5s11_32200; pyruvate-ferredoxin/flavodoxin oxidoreductase: nifJ2_1 (psyc5s11_21980), nifJ2_2 (psyc5s11_47210).
  Butanal => Butanoyl-CoA. Butanal + CoA + NAD+ <=> Butanoyl-CoA + NADH + H+ (R01172, EC 1.2.1.10). Catalysed by acetaldehyde dehydrogenase / alcohol dehydrogenase: adhE (psyc5s11_17940).
  Butanoyl-CoA <=> Butanoylphosphate. Butanoyl-CoA + Orthophosphate <=> CoA + Butanoylphosphate (R01174, EC 2.3.1.19). Catalysed by phosphate butyryltransferase: ptb (psyc5s11_02160).
  Butanoyl-CoA => Crotonoyl-CoA. Butanoyl-CoA + FAD <=> FADH2 + Crotonoyl-CoA (R01175, EC 1.3.8.1). Catalysed by butyryl-CoA dehydrogenase: bcd (psyc5s11_03830), bcd2_1 (psyc5s11_17930), bcd2_2 (psyc5s11_17990).
  Butanoic acid <=> Butanoylphosphate. ATP + Butanoic acid <=> ADP + Butanoylphosphate (R01688, EC 2.7.2.7). Catalysed by butyrate kinase: buk1 (psyc5s11_02170).
  Crotonoyl-CoA <=> (S)-3-Hydroxybutanoyl-CoA. (S)-3-Hydroxybutanoyl-CoA <=> Crotonoyl-CoA + H2O (R03026, EC 4.2.1.150). Catalysed by short-chain-enoyl-CoA hydratase: crt (psyc5s11_03820).
  (S)-3-Hydroxybutanoyl-CoA <=> Acetoacetyl-CoA. (S)-3-Hydroxybutanoyl-CoA + NADP+ <=> Acetoacetyl-CoA + NADPH + H+ (R01976, EC 1.1.1.157). Catalysed by 3-hydroxybutyryl-CoA dehydrogenase: hbd (psyc5s11_03860).

Name of this pathway: Butanoate metabolism - Clostridium gelidum
KEGG pathway cgel00650
Class: Metabolism > Carbohydrate metabolism
